Pyridoxal 5'-phosphate salvage in Scytonema hofmannii PCC 7110

Class: Cofactor metabolism. Proteins placed by automatic annotation (unreviewed entries).

Sub-pathway: pyridoxal 5'-phosphate from pyridoxine 5'-phosphate
Step 1 of 1: pyridoxal 5'-phosphate synthase (EC 1.4.3.5). Genes: pdxH (WA1_29905, A0A139X508)
  pyridoxine 5'-phosphate + O2 = pyridoxal 5'-phosphate + H2O2 [RHEA:15149]
  pyridoxamine 5'-phosphate + O2 + H2O = pyridoxal 5'-phosphate + H2O2 + NH4(+) [RHEA:15817]
